Pathway: Phenylalanine metabolism - Thermosediminibacter oceani
KEGG pathway toc00360
Organism: Thermosediminibacter oceani (Prokaryotes > Bacteria > Clostridia > Thermosediminibacter)
The steps and any description are KEGG's general ones. This genome's genes are matched to them by orthology.
Class: Metabolism > Amino acid metabolism

## Reactions
- 2-Hydroxy-2,4-pentadienoate => 4-Hydroxy-2-oxopentanoate. 2-Hydroxy-2,4-pentadienoate + H2O <=> 4-Hydroxy-2-oxopentanoate (R02601, EC 4.2.1.80). Catalysed by 2-keto-4-pentenoate hydratase: Toce_0376.
- Acetaldehyde <=> Acetyl-CoA. Acetaldehyde + CoA + NAD+ <=> Acetyl-CoA + NADH + H+ (R00228, EC 1.2.1.10). Catalysed by acetaldehyde dehydrogenase: Toce_0377.
- Phenylpyruvate <=> L-Phenylalanine. L-Phenylalanine + 2-Oxoglutarate <=> Phenylpyruvate + L-Glutamate (R00694, EC 2.6.1.1, 2.6.1.9). Catalysed by aspartate aminotransferase: Toce_1173; histidinol-phosphate aminotransferase: Toce_1416.
- D-Phenylalanine <=> Phenylpyruvate. D-Phenylalanine + 2-Oxoglutarate <=> Phenylpyruvate + D-Glutamate (R01582, EC 2.6.1.21). Catalysed by D-alanine transaminase: Toce_0848.
- Phenethylamine <=> Phenylacetaldehyde. Phenethylamine + Oxygen + H2O <=> Phenylacetaldehyde + Ammonia + Hydrogen peroxide (R02613, EC 1.4.3.4). Catalysed by monoamine oxidase: Toce_0324.

## Compounds on the reference map, across all species
Pyruvate; Acetyl-CoA; Succinate; L-Phenylalanine; L-Tyrosine; Acetaldehyde; Succinyl-CoA; Fumarate; Phenylpyruvate; trans-Cinnamate; Benzoyl-CoA; Phenylacetyl-CoA; 2-Hydroxy-2,4-pentadienoate; Phenylacetaldehyde; 4-Hydroxyphenylacetate; 3-(2-Hydroxyphenyl)propanoate; trans-2-Hydroxycinnamate; alpha-Oxo-benzeneacetic acid; 3-Oxoadipyl-CoA; D-Phenylalanine; 2-Phenylacetamide; 2-Hydroxy-3-phenylpropenoate; N-Acetyl-L-phenylalanine; 4-Hydroxy-2-oxopentanoate; 3-(2,3-Dihydroxyphenyl)propanoate; Phenylacetylglutamine; 2-Hydroxy-6-oxonona-2,4-diene-1,9-dioate; Phenethylamine; 3-Hydroxyphenylacetate; Phenylacetylglycine; Phenyllactate; Phenylpropanoate; 2-Hydroxyphenylacetate; Phenylethyl alcohol; 2,6-Dihydroxyphenylacetate; Phenylacetic acid; 3-(3-Hydroxyphenyl)propanoic acid; cis-3-(Carboxy-ethyl)-3,5-cyclo-hexadiene-1,2-diol; trans-3-Hydroxycinnamate; cis-3-(3-Carboxyethenyl)-3,5-cyclohexadiene-1,2-diol; trans-2,3-Dihydroxycinnamate; 2-Hydroxy-6-ketononatrienedioate; 5-Carboxy-2-pentenoyl-CoA; (3S)-3-Hydroxyadipyl-CoA; Phenylglyoxylyl-CoA; 3-Oxo-5,6-dehydrosuberyl-CoA; 3-Oxo-5,6-dehydrosuberyl-CoA semialdehyde; 2-Oxepin-2(3H)-ylideneacetyl-CoA; 2-(1,2-Epoxy-1,2-dihydrophenyl)acetyl-CoA

## Related pathways
- Glycolysis / Gluconeogenesis; Citrate cycle (TCA cycle); Tyrosine metabolism; Benzoate degradation; Phenylalanine, tyrosine and tryptophan biosynthesis
